Acetoin degradation in Streptomyces triticiradicis

Class: Ketone degradation. Proteins placed by automatic annotation (unreviewed entries).

Other members. Genes: F8144_20415 (A0A7J5DED2)
